NAD(+) biosynthesis in Klebsiella aerogenes KCTC 2190

Class: Cofactor biosynthesis. Proteins placed by automatic annotation (unreviewed entries).

Sub-pathway: iminoaspartate from L-aspartate (dehydrogenase route)
Step 1 of 1: aspartate dehydrogenase (EC 1.4.1.21). Genes: nadX (EAE_03000, A0A0H3FM81)
  L-aspartate + NAD(+) + H2O = oxaloacetate + NH4(+) + NADH + H(+) [RHEA:11788]
  L-aspartate + NADP(+) + H2O = oxaloacetate + NH4(+) + NADPH + H(+) [RHEA:11784]

Sub-pathway: iminoaspartate from L-aspartate (oxidase route)
Step 1 of 1: L-aspartate oxidase (EC 1.4.3.16). Genes: EAE_00965 (A0A0H3FJZ3)
  L-aspartate + O2 = iminosuccinate + H2O2 [RHEA:25876]

Sub-pathway: nicotinate D-ribonucleotide from nicotinate
Step 1 of 1: nicotinate phosphoribosyltransferase (EC 6.3.4.21). Genes: pncB (EAE_15255, A0A0H3FTP1)
  5-phospho-alpha-D-ribose 1-diphosphate + nicotinate + ATP + H2O = nicotinate beta-D-ribonucleotide + ADP + phosphate + diphosphate [RHEA:36163]

Sub-pathway: deamido-NAD(+) from nicotinate D-ribonucleotide
Step 1 of 1: nicotinate-nucleotide adenylyltransferase (EC 2.7.7.18). Genes: nadD (EAE_13880, A0A0H3FTF5)
  nicotinate beta-D-ribonucleotide + ATP + H(+) = deamido-NAD(+) + diphosphate [RHEA:22860]

Sub-pathway: NAD(+) from deamido-NAD(+) (ammonia route)
Step 1 of 1: NAD(+) synthase (EC 6.3.1.5). Genes: nadE (EAE_21565, A0A0H3FXF7)
  deamido-NAD(+) + NH4(+) + ATP = AMP + diphosphate + NAD(+) + H(+) [RHEA:21188]

Sub-pathway: quinolinate from iminoaspartate
Step 1 of 1: quinolinate synthase (EC 2.5.1.72). Genes: nadA (EAE_14255, A0A0H3FT37)
  iminosuccinate + dihydroxyacetone phosphate = quinolinate + phosphate + 2 H2O + H(+) [RHEA:25888]

Not placed at a step:
Other members. Genes: EAE_11345 (A0A0H3FR68)
